A KEGG organism pathway
Organism: Indicator indicator (greater honeyguide) (Eukaryotes > Animals > Birds > other Telluraves)
The steps and any description are KEGG's general ones. This genome's genes are matched to them by orthology.
Only part of this genome's gene assignments is listed here.

## Genes
MCM5 (128971376): DNA replication licensing factor MCM5 [K02209; EC 5.6.2.3]
MCM4 (128977212): DNA replication licensing factor MCM4 [K02212; EC 5.6.2.3]
POLA1 (128978208): DNA polymerase alpha subunit A [K02320; EC 2.7.7.7]
POLE (128975606): DNA polymerase epsilon subunit 1 [K02324; EC 2.7.7.7]
POLE2 (128981535): DNA polymerase epsilon subunit 2 [K02325; EC 2.7.7.7]
POLE3 (128976281): DNA polymerase epsilon subunit 3 [K02326; EC 2.7.7.7]
POLD2 (128980298): DNA polymerase delta subunit 2 [K02328]
MCM2 (128971882): DNA replication licensing factor MCM2 [K02540; EC 5.6.2.3]
MCM3 (128968906): DNA replication licensing factor MCM3 [K02541; EC 5.6.2.3]
MCM6 (128967120): DNA replication licensing factor MCM6 [K02542; EC 5.6.2.3]
PRIM1 (128979062): DNA primase small subunit [K02684; EC 2.7.7.102]
RNASEH1 (128968833): ribonuclease HI [K03469; EC 3.1.26.4]
FEN1 (128974130): flap endonuclease-1 [K04799; EC 3.1.-.-]
PCNA (128978700): proliferating cell nuclear antigen [K04802]
RPA1 (128976830): replication factor A1 [K07466]
RPA3 (128970067): replication factor A3 [K10740]
DNA2 (128968300): DNA replication ATP-dependent helicase/nuclease Dna2 [K10742; EC 5.6.2.3, 3.1.-.-]
RNASEH2B (128969574): ribonuclease H2 subunit B [K10744]
RFC1 (128968725): replication factor C subunit 1 [K10754]
RFC4 (128970752): replication factor C subunit 2/4 [K10755]
RFC2 (128976931): replication factor C subunit 2/4 [K10755]
RFC3 (128970129): replication factor C subunit 3/5 [K10756]
RFC5 (128975605): replication factor C subunit 3/5 [K10756]

The pathway described above: DNA replication - Indicator indicator (greater honeyguide)
KEGG pathway iin03030
Class: Genetic Information Processing > Replication and repair
